DNA replication - Coturnix japonica (Japanese quail)
KEGG pathway cjo03030
Organism: Coturnix japonica (Japanese quail) (Eukaryotes > Animals > Birds > Galliformes)
The steps and any description are KEGG's general ones. This genome's genes are matched to them by orthology.
Class: Genetic Information Processing > Replication and repair

Genes
- SSBP1 (107315859): single-stranded DNA-binding protein, mitochondrial [K03111]
- RNASEH1 (107312176): ribonuclease H1 [K03469; EC 3.1.26.4]
- RPA1 (107322528): replication protein A 70 kDa DNA-binding subunit [K07466]
- PCNA (107323623): proliferating cell nuclear antigen [K04802]
- DNA2 (107315722): DNA replication ATP-dependent helicase/nuclease DNA2 isoform X1 [K10742; EC 5.6.2.3, 3.1.-.-]
- FEN1 (107314208): flap endonuclease 1 [K04799; EC 3.1.-.-]
- LIG1 (107325897): DNA ligase 1 [K10747; EC 6.5.1.1, 6.5.1.6, 6.5.1.7]
- POLA1 (107325213): LOW QUALITY PROTEIN: DNA polymerase alpha catalytic subunit [K02320; EC 2.7.7.7]
- PRIM1 (107325864): DNA primase small subunit [K02684; EC 2.7.7.102]
- PRIM2 (107312102): DNA primase large subunit isoform X1 [K02685]
- POLD2 (107323665): DNA polymerase delta subunit 2 [K02328]
- POLD3 (107308624): LOW QUALITY PROTEIN: DNA polymerase delta subunit 3 [K03504]
- POLD4 (107314195): DNA polymerase delta subunit 4 [K03505]
- POLE (107321357): DNA polymerase epsilon catalytic subunit A [K02324; EC 2.7.7.7]
- POLE2 (107315495): DNA polymerase epsilon subunit 2 isoform X1 [K02325; EC 2.7.7.7]
- POLE3 (107321601): DNA polymerase epsilon subunit 3 isoform X1 [K02326; EC 2.7.7.7]
- POLE4 (107325669): DNA polymerase epsilon subunit 4 isoform X1 [K03506; EC 2.7.7.7]
- MCM2 (107319813): DNA replication licensing factor MCM2 [K02540; EC 5.6.2.3]
- MCM3 (107312427): DNA replication licensing factor MCM3 isoform X1 [K02541; EC 5.6.2.3]
- MCM4 (107310154): DNA replication licensing factor MCM4 [K02212; EC 5.6.2.3]
- MCM5 (107314341): DNA replication licensing factor MCM5 [K02209; EC 5.6.2.3]
- MCM6 (107316873): DNA replication licensing factor MCM6 [K02542; EC 5.6.2.3]
- MCM7 (107307417): DNA replication licensing factor MCM7 [K02210; EC 5.6.2.3]
- RPA2 (107323930): replication protein A 32 kDa subunit [K10739]
- RPA3 (107309108): replication protein A 14 kDa subunit [K10740]
- RFC1 (107313815): LOW QUALITY PROTEIN: replication factor C subunit 1 [K10754]
- RFC4 (107318176): replication factor C subunit 4 [K10755]
- RFC2 (107322486): replication factor C subunit 2 [K10755]
- RFC3 (107308273): replication factor C subunit 3 isoform X1 [K10756]
- RFC5 (107321464): replication factor C subunit 5 isoform X2 [K10756]
- RNASEH2A (107307175): ribonuclease H2 subunit A isoform X1 [K10743; EC 3.1.26.4]
- RNASEH2B (107308176): ribonuclease H2 subunit B isoform X1 [K10744]
- RNASEH2C (107307499): ribonuclease H2 subunit C [K10745]
